EMBL GEMs Bacillus hemicellulosilyticus JCM 9152: Glycerolipid metabolism
Organism: Bacillus hemicellulosilyticus JCM 9152
3 reactions and 4 genes.
The model file names no subsystems; reactions are grouped by the subsystem or pathway that their identifiers have in BiGG, VMH, KEGG or MetaCyc, so a group may be only a fragment of its pathway.

reaction | equation | compartment | EC | gene rule | PMID
Alcohol dehydrogenase  glycerol  NADP | D-Glyceraldehyde + H+ + Nicotinamide adenine dinucleotide phosphate - reduced → Glycerol + Nicotinamide adenine dinucleotide phosphate | cytosol | 1.1.1.72 | WP_035343428.1 or WP_035344447.1 | -
Dihydroxyacetone kinase | ATP + Dihydroxyacetone → ADP + Dihydroxyacetone phosphate + H+ | cytosol | 2.7.1.29 | WP_035345518.1 | -
D-Glyceraldehyde dehydrogenase | D-Glyceraldehyde + H2O + Nicotinamide adenine dinucleotide → (R)-Glycerate + 2 H+ + Nicotinamide adenine dinucleotide - reduced | cytosol | 1.2.1.3 | WP_035344429.1 | -

Genes: WP_035343428.1, WP_035344447.1, WP_035345518.1, WP_035344429.1